Tricarboxylic acid cycle in Bartonella kosoyi

Class: Carbohydrate metabolism. Proteins placed by automatic annotation (unreviewed entries).

Sub-pathway: isocitrate from oxaloacetate
Step 1 of 2: citrate synthase (unknown stereospecificity) (EC 2.3.3.16); citrate (Si)-synthase (EC 2.3.3.1). Genes: gltA (D1093_06120, A0A5B9CXC1)
  oxaloacetate + acetyl-CoA + H2O = citrate + CoA + H(+) [RHEA:16845]
Step 2 of 2: aconitate hydratase (EC 4.2.1.3); 2-methylisocitrate dehydratase (EC 4.2.1.99). Genes: acnA (D1093_01895, A0A5B9CW51)
  citrate = D-threo-isocitrate [RHEA:10336]
  (2S,3R)-3-hydroxybutane-1,2,3-tricarboxylate = 2-methyl-cis-aconitate + H2O [RHEA:17941]

Sub-pathway: succinate from succinyl-CoA (ligase route)
Step 1 of 1: succinate--CoA ligase (ADP-forming) (EC 6.2.1.5); succinate--CoA ligase (GDP-forming) (EC 6.2.1.4). Genes: sucD (D1093_01270, A0A5B9CUW3)
  succinate + ATP + CoA = succinyl-CoA + ADP + phosphate [RHEA:17661]
  GTP + succinate + CoA = succinyl-CoA + GDP + phosphate [RHEA:22120]
Step 1 of 1: succinate--CoA ligase (ADP-forming) (EC 6.2.1.5); succinate--CoA ligase (GDP-forming) (EC 6.2.1.4); malate--CoA ligase (EC 6.2.1.9). Genes: sucC (D1093_01275, A0A5B9CUG0)
  succinate + ATP + CoA = succinyl-CoA + ADP + phosphate [RHEA:17661]
  GTP + succinate + CoA = succinyl-CoA + GDP + phosphate [RHEA:22120]
  (S)-malate + ATP + CoA = (S)-malyl-CoA + ADP + phosphate [RHEA:26193]

Sub-pathway: fumarate from succinate (eukaryal route)
Step 1 of 1: succinate dehydrogenase (EC 1.3.5.1). Genes: D1093_00890 (A0A5B9CUY0), D1093_00885 (A0A5B9CV59)
  a quinone + succinate = fumarate + a quinol [RHEA:40523]

Sub-pathway: (S)-malate from fumarate
Step 1 of 1: fumarate hydratase (EC 4.2.1.2). Genes: fumC (D1093_00040, A0A5B9CTV3)
  (S)-malate = fumarate + H2O [RHEA:12460]

Not placed at a step:
Other members. Genes: sdhD (D1093_00895, A0A5B9CVL0)
